MapMan bin: Protein modification > targeting peptide maturation > endomembrane system > site-1 protease (S1P)
Species: Triticum turgidum
Database: MapMan bin assignment (PLAZA 5.0)
Identifier: 18.11.1.2
Parent bin: Protein modification > targeting peptide maturation > endomembrane system

Genes assigned to this bin (2):
- TRITD7Bv1G008650
- TRITD7Av1G036750
